Drug metabolism - cytochrome P450 in Lactobacillus sp.
Subsystem of Lactobacillus sp. Marseille-P3519 strain Marseille-P3519 (Tjmoutinho/Lactobacillus), a genome-scale metabolic model of Lactobacillus sp.. It holds 3 reactions and 6 genes.
The model file names no subsystems; reactions are grouped by the subsystem or pathway that their identifiers have in BiGG, VMH, KEGG or MetaCyc, so a group may be only a fragment of its pathway.

reaction | equation | compartment | EC | gene rule | PMID
4-hydroxy-5-phenyltetrahydro-1,3-oxazin-2-one:NAD+ oxidoreductase | NAD + 4-Hydroxy-5-phenyltetrahydro-1,3-oxazin-2-one ⇌ NADH + H+ + 5-Phenyl-1,3-oxazinane-2,4-dione | cytosol | 1.1.1.1 | 1926284_._3_._peg_._1909 or 1926284_._3_._peg_._1950 or 1926284_._3_._peg_._367 or 1926284_._3_._peg_._401 or 1926284_._3_._peg_._5 or 1926284_._3_._peg_._632 | -
alcophosphamide:NAD+ oxidoreductase | NADH + H+ + Aldophosphamide ⇌ NAD + Alcophosphamide | cytosol | 1.1.1.1 | 1926284_._3_._peg_._1909 or 1926284_._3_._peg_._1950 or 1926284_._3_._peg_._367 or 1926284_._3_._peg_._401 or 1926284_._3_._peg_._5 or 1926284_._3_._peg_._632 | -
2-phenyl-1,3-propanediol monocarbamate:NAD+ oxidoreductase | NAD + 2-Phenyl-1,3-propanediol monocarbamate ⇌ NADH + H+ + 3-Carbamoyl-2-phenylpropionaldehyde | cytosol | 1.1.1.1 | 1926284_._3_._peg_._1909 or 1926284_._3_._peg_._1950 or 1926284_._3_._peg_._367 or 1926284_._3_._peg_._401 or 1926284_._3_._peg_._5 or 1926284_._3_._peg_._632 | -